IMP biosynthesis via salvage pathway in Acetobacteroides hydrogenigenes

Class: Purine metabolism. Proteins placed by automatic annotation (unreviewed entries).

Sub-pathway: IMP from hypoxanthine
Step 1 of 1: hypoxanthine phosphoribosyltransferase (EC 2.4.2.8). Genes: CLV25_101480 (A0A4R2EVA2)
  GMP + diphosphate = guanine + 5-phospho-alpha-D-ribose 1-diphosphate [RHEA:25424]
  IMP + diphosphate = hypoxanthine + 5-phospho-alpha-D-ribose 1-diphosphate [RHEA:17973]
